1,6-anhydro-N-acetylmuramate degradation in Pseudomonas palleroniana

Class: Amino-sugar metabolism. Proteins placed by automatic annotation (unreviewed entries).

Member: anhydro-N-acetylmuramic acid kinase (EC 2.7.1.170). Genes: anmK (C9383_15530, A0A1H5LTX1)
  1,6-anhydro-N-acetyl-beta-muramate + ATP + H2O = N-acetyl-D-muramate 6-phosphate + ADP + H(+) [RHEA:24952]
